Alternate Carbon Metabolism in Leptospira wolbachii serovar Codice str CDC
Subsystem of EMBL GEMs Leptospira wolbachii serovar Codice str CDC, a genome-scale metabolic model of Leptospira wolbachii serovar Codice str CDC. It holds 55 reactions and 52 genes.
The model file names no subsystems; reactions are grouped by the subsystem or pathway that their identifiers have in BiGG, VMH, KEGG or MetaCyc, so a group may be only a fragment of its pathway.

- 5-Dehydro-D-gluconate + H+ + NADPH ⇌ D-Gluconate + NADP+ in the cytosol. 5-dehydro-D-gluconate reductase (EC 1.1.1.69), encoded by WP_015679868.1.
- D-Ribulose 5-phosphate ⇌ D-Arabinose 5-phosphate in the cytosol. Arabinose-5-phosphate isomerase (EC 5.3.1.13), encoded by WP_015680726.1.
- N-acetylmuramate 6-phosphate + H2O → N-Acetyl-D-glucosamine 6-phosphate + D-Lactate in the cytosol. N-acetylmuramate 6-phosphate hydrolase (EC 4.2.1.126), no gene assigned.
- N-Acetyl-D-mannosamine 6-phosphate ⇌ N-Acetyl-D-glucosamine 6-phosphate in the cytosol. N-acetylmannosamine 6-phosphate epimerase (EC 5.1.3.9), no gene assigned.
- N-Acetylneuraminate → N-Acetyl-D-mannosamine + Pyruvate in the cytosol. N-Acetylneuraminate lyase (EC 4.1.3.3), no gene assigned.
- N-Acetyl-D-mannosamine + ATP → N-Acetyl-D-mannosamine 6-phosphate + ADP + H+ in the cytosol. N-acetyl-D-mannosamine kinase (EC 2.7.1.60), encoded by WP_015680797.1.
- Methanol + NAD+ ⇌ Formaldehyde + H+ + NADH in the cytosol. Alcohol dehydrogenase (methanol) (EC 1.1.1.244), encoded by WP_002974314.1.
- D-Glyceraldehyde + H+ + NADH ⇌ Glycerol + NAD+ in the cytosol. Alcohol dehydrogenase (glycerol) (EC 1.1.1.72), encoded by WP_002974314.1.
- ATP + Glycerol → ADP + Glycerol 3-phosphate + H+ in the cytosol. Glycerol kinase (EC 2.7.1.30), encoded by WP_015682681.1.
- Glycerol 3-phosphate + NADP+ ⇌ Dihydroxyacetone phosphate + H+ + NADPH in the cytosol. Glycerol-3-phosphate dehydrogenase (NADP) (EC 1.1.1.94), encoded by WP_015680043.1 or WP_015680828.1.
- NAD+ + Butanol ⇌ Butanal + H+ + NADH in the cytosol. Alcohol dehydrogenase (butanol) (EC 1.1.1, 1.1.1.-), encoded by WP_002974314.1.
- Butanal + H2O + NAD+ → Butyrate (n-C4:0) + 2 H+ + NADH in the cytosol. Aldehyde dehydrogenase (butanal, NAD), encoded by WP_015679707.1 or WP_015681394.1.
- Acetaldehyde + H2O + NAD+ → Acetate + 2 H+ + NADH in the cytosol. Aldehyde dehydrogenase (acetaldehyde, NAD) (EC 1.2.1.5), encoded by WP_015679707.1 or WP_015681394.1 or WP_015681815.1.
- D Arabinose ⇌ D-Ribulose in the cytosol. L-fucose isomerase (EC 5.3.1.3), encoded by WP_015682380.1.
- L-Arabinose ⇌ L-Ribulose in the cytosol. L-arabinose isomerase (EC 5.3.1.4), no gene assigned.
- ATP + L-Ribulose → ADP + H+ + L-Ribulose 5-phosphate in the cytosol. L-ribulokinase (L-ribulose) (EC 2.7.1.16), encoded by WP_015682696.1.
- L-Ribulose 5-phosphate ⇌ D-Xylulose 5-phosphate in the cytosol. L-ribulose-phosphate 4-epimerase (EC 5.1.3.4), encoded by WP_015682038.1.
- H2O + Cyclic diguanosine monophosphate → H+ + 5-Phosphoguanylyl(3->5)guanosine in the cytosol. 3,5-cyclic-nucleotide phosphodiesterase, encoded by WP_015680675.1 or WP_015680686.1 or WP_015681545.1 or WP_015682051.1 or WP_015682297.1 or WP_015682644.1 or WP_040507153.1.
- D-tartrate → H2O + Oxaloacetate in the cytosol. D(-)-tartrate dehydratase (EC 4.2.1.81), encoded by WP_015681436.1 or WP_015682722.1.
- ATP + D-Fructose 1-phosphate → ADP + D-Fructose 1,6-bisphosphate + H+ in the cytosol. Fructose-1-phosphate kinase (EC 2.7.1.56), no gene assigned.
- Alpha-D-Galactose 1-phosphate + H2O → D-Galactose + Phosphate in the periplasm. D-galactose 1-phosphatase (EC 3.1.3.94), encoded by WP_015679908.1.
- H2O + Melibiose → D-Galactose + D-Glucose in the cytosol. A-galactosidase (melibiose) (EC 3.2.1.22), encoded by WP_015681116.1 or WP_015682331.1.
- ATP + D-Galactose ⇌ ADP + Alpha-D-Galactose 1-phosphate + H+ in the cytosol. Galactokinase (EC 2.7.1.6), encoded by WP_015680898.1.
- H+ + Hydroxypyruvate + NADH → (R)-Glycerate + NAD+ in the cytosol. Hydroxypyruvate reductase (NADH) (EC 1.1.1.81), encoded by WP_015680039.1.
- Acetyl-CoA + Hexanoate (n-C6:0) → Acetate + Hexanoyl-CoA (n-C6:0CoA) in the cytosol. Acetyl-CoA:hexanoate-CoA transferase (EC 2.8.3.8), no gene assigned.
- Myo-Inositol + NADP+ ⇌ H+ + NADPH + 2-Inosose in the cytosol. Ketoinositol reductase, encoded by WP_015681467.1.
- H2O + Lactose → D-Galactose + D-Glucose in the cytosol. B-galactosidase (EC 3.2.1.23), encoded by WP_015680744.1.
- H2O + L-Lactaldehyde + NAD+ → 2 H+ + L-Lactate + NADH in the cytosol. Lactaldehyde dehydrogenase (EC 1.2.1.22), encoded by WP_015679707.1 or WP_015681394.1.
- H+ + L-Lactaldehyde + NADH ⇌ (S)-Propane-1,2-diol + NAD+ in the cytosol. Lacaldehyde reductase (S-propane-1,2-diol forming) (EC 1.1.1.77), encoded by WP_002974314.1 or WP_015681394.1.
- 2-Phosphoglycolate + H2O → Glycolate + Phosphate in the cytosol. Phosphoglycolate phosphatase (EC 3.1.3.18), encoded by WP_015679614.1 or WP_040506258.1.
- D-Glucose 1-phosphate ⇌ D-Glucose 6-phosphate in the cytosol. Phosphoglucomutase (EC 5.4.2.5), encoded by WP_015680892.1.
- D-Mannose 1-phosphate ⇌ D-Mannose 6-phosphate in the cytosol. Phosphomannomutase (EC 5.4.2.8), encoded by WP_015680490.1 or WP_015682227.1 or WP_040506680.1.
- D-Mannose 6-phosphate ⇌ D-Fructose 6-phosphate in the cytosol. Mannose-6-phosphate isomerase (EC 5.3.1.8), encoded by WP_015680994.1 or WP_015681886.1 or WP_040506728.1.
- 2-Oxobutanoate + CoA + Ferredoxin (oxidized form 4:2) ⇌ CO2 + H+ + Propanoyl-CoA + Ferredoxin (reduced form 4:2) in the cytosol. Pyruvate synthase, no gene assigned.
- (S)-3-Methyl-2-oxopentanoate + CoA + Ferredoxin (oxidized form 4:2) ⇌ CO2 + H+ + 2-Methylbutanoyl-CoA + Ferredoxin (reduced form 4:2) in the cytosol. 3-methyl-2-oxopentanoate dehydrogenase (ferredoxin), no gene assigned.
- Propanoyl-CoA + Succinate → Propionate (n-C3:0) + Succinyl-CoA in the cytosol. Propanoyl-CoA: succinate CoA-transferase (EC 2.8.3.1), encoded by WP_040507073.1.
- ATP + CoA + Propionate (n-C3:0) → ADP + Phosphate + Propanoyl-CoA in the cytosol. Acetate-CoA ligase (ADP-forming) (EC 6.2.1.13), encoded by WP_015680703.1 or WP_015682692.1.
- Succinyl-CoA → (S)-Methylmalonyl-CoA in the cytosol. Methylmalonyl-CoA mutase, encoded by WP_015683029.1.
- H+ + (S)-Methylmalonyl-CoA → CO2 + Propanoyl-CoA in the cytosol. Methylmalonyl-CoA decarboxylase (EC 4.1.1.9), no gene assigned.
- (R)-Methylmalonyl-CoA ⇌ (S)-Methylmalonyl-CoA in the cytosol. Methylmalonyl-CoA epimerase (EC 5.1.99.1), encoded by WP_015680519.1.
- Succinyl-CoA → (R)-Methylmalonyl-CoA in the cytosol. Methylmalonyl-CoA mutase (EC 5.4.99.2), encoded by WP_015680853.1 or WP_015683029.1 or (WP_015683029.1 and WP_015683051.1).
- H2O + Sucrose → D-Fructose + D-Glucose in the cytosol. Sucrose hydrolyzing enzyme (EC 3.2.1.48), encoded by WP_015680224.1.
- ATP + D-Fructose → ADP + D-Fructose 6-phosphate + H+ in the cytosol. Hexokinase (D-fructose:ATP) (EC 2.7.1.4), encoded by WP_015682315.1.
- UDPglucose ⇌ UDPgalactose in the cytosol. UDPglucose 4-epimerase (EC 5.1.3.2), encoded by WP_015680175.1 or WP_015681154.1 or WP_015681993.1 or WP_015682959.1.
- D-Xylose ⇌ D-Xylulose in the cytosol. Xylose isomerase (EC 5.3.1.5), no gene assigned.
- ATP + D-Xylulose → ADP + H+ + D-Xylulose 5-phosphate in the cytosol. Xylulokinase (EC 2.7.1.17), encoded by WP_015682696.1.
- Maltose + Maltotriose → D-Glucose + Maltotetraose in the cytosol. Amylomaltase (maltotriose) (EC 2.4.1.25), encoded by WP_015681937.1.
- Maltose + Maltotetraose → D-Glucose + Maltopentaose in the cytosol. Amylomaltase (maltotetraose) (EC 2.4.1.25), encoded by WP_015681937.1.
- Maltose + Maltopentaose → D-Glucose + Maltohexaose in the cytosol. Amylomaltase (maltopentaose) (EC 2.4.1.25), encoded by WP_015681937.1.
- Maltose + Maltohexaose → D-Glucose + Maltoheptaose in the cytosol. Amylomaltase (maltohexaose) (EC 2.4.1.25), encoded by WP_015681937.1.
- H2O + Maltoheptaose → D-Glucose + Maltohexaose in the cytosol. Maltodextrin glucosidase (maltoheptaose) (EC 3.2.1.20), encoded by WP_015680224.1 or WP_015681116.1.
- H2O + Maltohexaose → D-Glucose + Maltopentaose in the cytosol. Maltodextrin glucosidase (maltohexaose) (EC 3.2.1.20), encoded by WP_015680224.1 or WP_015681116.1.
- H2O + Maltopentaose → D-Glucose + Maltotetraose in the cytosol. Maltodextrin glucosidase (maltopentaose) (EC 3.2.1.74), encoded by WP_015680224.1 or WP_015681116.1.
- H2O + Maltotetraose → D-Glucose + Maltotriose in the cytosol. Maltodextrin glucosidase (maltotetraose), encoded by WP_015680224.1 or WP_015681116.1.
- H2O + Maltotriose → D-Glucose + Maltose in the cytosol. Maltodextrin glucosidase (maltotriose) (EC 3.2.1.20), encoded by WP_015680224.1 or WP_015681116.1.

Genes: WP_015679868.1, WP_015680726.1, WP_015680703.1, WP_015682692.1, WP_002974314.1, WP_015679707.1, WP_015681394.1, WP_015681815.1, WP_015681937.1, WP_015680797.1, WP_015682380.1, WP_015680675.1, WP_015680686.1, WP_015681545.1, WP_015682051.1, WP_015682297.1, WP_015682644.1, WP_040507153.1, WP_015681436.1, WP_015682722.1, WP_015680043.1, WP_015680828.1, WP_015679908.1, WP_015680898.1, WP_015681116.1, WP_015682331.1, WP_015682681.1, WP_015682315.1, WP_015680039.1, WP_015681467.1, WP_015680744.1, WP_015680994.1, WP_015681886.1, WP_040506728.1, WP_015680224.1, WP_015680519.1, WP_015683029.1, WP_015680853.1, WP_015683051.1, WP_015679614.1, WP_040506258.1, WP_015680892.1, WP_015680490.1, WP_015682227.1, WP_040506680.1, WP_040507073.1, WP_015682696.1, WP_015682038.1, WP_015680175.1, WP_015681154.1, WP_015681993.1, WP_015682959.1